UDP-N-acetyl-alpha-D-glucosamine biosynthesis in Heterodermia speciosa

Class: Nucleotide-sugar biosynthesis. Proteins placed by automatic annotation (unreviewed entries).

Sub-pathway: N-acetyl-alpha-D-glucosamine 1-phosphate from alpha-D-glucosamine 6-phosphate (route I)
Step 1 of 2: glucosamine-phosphate N-acetyltransferase (EC 2.3.1.4). Genes: GNA1 (HETSPECPRED_000945, A0A8H3EY93)
  D-glucosamine 6-phosphate + acetyl-CoA = N-acetyl-D-glucosamine 6-phosphate + CoA + H(+) [RHEA:10292]
Step 2 of 2: phosphoacetylglucosamine mutase (EC 5.4.2.3). Genes: PCM1 (HETSPECPRED_009492, A0A8H3EPD0)
  N-acetyl-alpha-D-glucosamine 1-phosphate = N-acetyl-D-glucosamine 6-phosphate [RHEA:23804]

Sub-pathway: alpha-D-glucosamine 6-phosphate from D-fructose 6-phosphate
Step 1 of 1: glutamine--fructose-6-phosphate transaminase (isomerizing) (EC 2.6.1.16). Genes: GFA1 (HETSPECPRED_005603, A0A8H3IE03)
  D-fructose 6-phosphate + L-glutamine = D-glucosamine 6-phosphate + L-glutamate [RHEA:13237]

Not placed at a step:
Other members. Genes: HETSPECPRED_007289 (A0A8H3FTN4), HETSPECPRED_005370 (A0A8H3ILP4)
